N(7)-methylguanine-tRNA biosynthesis in Nelumbo nucifera

Class: tRNA modification. Proteins placed by automatic annotation (unreviewed entries).

Member: tRNA (guanine(46)-N(7))-methyltransferase (EC 2.1.1.33). Genes: LOC104599182 (A0A1U8A4Y9), HUJ06_029207 (A0A822Y8X3)
  guanosine(46) in tRNA + S-adenosyl-L-methionine = N(7)-methylguanosine(46) in tRNA + S-adenosyl-L-homocysteine [RHEA:42708]
Other members. Genes: LOC104596564 (A0A1U8A323), HUJ06_021046 (A0A822XIQ6)
